# Gastric acid secretion - Peromyscus leucopus (white-footed mouse)
KEGG pathway pleu04971
Organism: Peromyscus leucopus (white-footed mouse) (Eukaryotes > Animals > Mammals > Rodents)
Derived from the reference map by orthology, which does not show that the pathway is active here.
Class: Organismal Systems > Digestive system

Gastric acid is a key factor in normal upper gastrointestinal functions, including protein digestion and calcium and iron absorption, as well as providing some protection against bacterial infections. The principal stimulants of acid secretion at the level of the parietal cell are histamine (paracrine), gastrin (hormonal), and acetycholine (ACh; neurocrine). Stimulation of acid secretion typically involves an initial elevation of intracellular calcium and cAMP, followed by activation of protein kinase cascades, which trigger the translocation of the proton pump, H+,K+-ATPase, from cytoplasmic tubulovesicles to the apical plasma membrane and thereby H+ secretion into the stomach lumen.

## Interactions and regulation (reference wiring, genes placed by orthology)
  Key: -> activation, -| inhibition, => induced expression, =| repressed expression, --- binding, -+- dissociation, ..> indirect effect, -/- lost interaction, ... state change.
  Acetylcholine -> Chrm3
  Chrm3 -> 114696911 [GNAQ]
  114696911 [GNAQ] -> Plcb3 group (Plcb3, Plcb4, Plcb1, Plcb2)
  Plcb3 group -> D-myo-Inositol 1,4,5-trisphosphate
  D-myo-Inositol 1,4,5-trisphosphate -> Itpr1/Itpr2/Itpr3
  Diacylglycerol -> Plcb3 group; Prkca/Prkcb/Prkcg
  Prkca/Prkcb/Prkcg -> Ezr (phosphorylation)
  Ezr --- Actg1/Actb/114684256 [ACTB_G1]
  Gast -> Cckbr/114687227 [CCKBR]
  Cckbr/114687227 [CCKBR] -> 114696911 [GNAQ]
  Calcium cation -> Calm3 group (Calm3, Calml4, Calm1, Calml6, Calml3, Calm2, 114708768 [CALM])
  Calm3 group -> Camk2d group (Camk2d, Camk2b, Camk2g, Camk2a); Mylk4 group (Mylk4, Mylk, Mylk2, Mylk3)
  Sst -> Sstr2
  Sstr2 -> Gnai3/Gnai1/Gnai2
  Gnai3/Gnai1/Gnai2 -| Adcy1 group (Adcy1, Adcy2, Adcy3, Adcy4, Adcy5, Adcy6, Adcy7, Adcy8, Adcy9)
  Adcy1 group -> 3',5'-Cyclic AMP
  3',5'-Cyclic AMP -> Prkaca/Prkacb
  3',5'-Cyclic AMP -> Kcne2/Kcnq1; Kcnj1 group (Kcnj1, Kcnj2, Kcnj10, Kcnj15, Kcnj16) (indirect effect)
  Prkaca/Prkacb -> Ezr (phosphorylation)
  Histamine -> Hrh2
  Hrh2 -> 114682025 [GNAS]/114682029 [GNAS]
  114682025 [GNAS]/114682029 [GNAS] -> Adcy1 group

## Genes
  Actg1 (114680598): LOW QUALITY PROTEIN: actin, cytoplasmic 2 [K05692]
  Plcb3 (114680674): LOW QUALITY PROTEIN: 1-phosphatidylinositol 4,5-bisphosphate phosphodiesterase beta-3 [K05858; EC 3.1.4.11]
  Calm3 (114681418): calmodulin-3 [K02183]
  Atp4a (114681649): potassium-transporting ATPase alpha chain 1 isoform X1 [K01542; EC 7.2.2.19]
  114682025: neuroendocrine secretory protein 55-like [K04632]
  114682029: guanine nucleotide-binding protein G(s) subunit alpha isoform X1 [K04632]
  Camk2d (114682227): calcium/calmodulin-dependent protein kinase type II subunit delta isoform X1 [K04515; EC 2.7.11.17]
  Cckbr (114683830): LOW QUALITY PROTEIN: gastrin/cholecystokinin type B receptor [K04195]
  Prkaca (114684152): cAMP-dependent protein kinase catalytic subunit alpha isoform X1 [K04345; EC 2.7.11.11]
  114684256: actin, cytoplasmic 2-like [K05692]
  Chrm3 (114685023): muscarinic acetylcholine receptor M3 isoform X1 [K04131]
  Atp1a3 (114685348): sodium/potassium-transporting ATPase subunit alpha-3 isoform X1 [K01539; EC 7.2.2.13]
  Ezr (114685672): ezrin [K08007]
  114687227: cholecystokinin B receptor [K04195]
  Prkcg (114687523): protein kinase C gamma type [K19663; EC 2.7.11.13]
  Gast (114687693): LOW QUALITY PROTEIN: gastrin [K13768]
  Hrh2 (114689472): histamine H2 receptor [K04150]
  Atp1b1 (114689941): sodium/potassium-transporting ATPase subunit beta-1 [K01540]
  Prkca (114690439): protein kinase C alpha type [K02677; EC 2.7.11.13]
  Kcnj16 (114690459): inward rectifier potassium channel 16 [K05009]
  Kcnj2 (114690460): inward rectifier potassium channel 2 [K04996]
  Sstr2 (114690464): somatostatin receptor type 2 [K04218]
  Kcnj10 (114690689): ATP-sensitive inward rectifier potassium channel 10 [K05003]
  Atp1a2 (114690690): sodium/potassium-transporting ATPase subunit alpha-2 [K01539; EC 7.2.2.13]
  114690694: sodium/potassium-transporting ATPase subunit alpha-4 [K01539; EC 7.2.2.13]
  Slc9a4 (114690814): sodium/hydrogen exchanger 4 [K13961]
  Atp1b3 (114690974): sodium/potassium-transporting ATPase subunit beta-3 [K01540]
  Calml4 (114691640): calmodulin-like protein 4 isoform X2 [K02183]
  Itpr1 (114691978): inositol 1,4,5-trisphosphate receptor type 1 isoform X1 [K04958]
  Prkcb (114692203): protein kinase C beta type isoform X1 [K19662; EC 2.7.11.13]
  Atp1b2 (114693172): sodium/potassium-transporting ATPase subunit beta-2 [K01540]
  Adcy1 (114693962): adenylate cyclase type 1 [K08041; EC 4.6.1.1]
  Camk2b (114693978): calcium/calmodulin-dependent protein kinase type II subunit beta isoform X7 [K04515; EC 2.7.11.17]
  Kcnq1 (114694160): potassium voltage-gated channel subfamily KQT member 1 [K04926]
  Slc26a7 (114694591): anion exchange transporter isoform X2 [K13962]
  Cftr (114694716): LOW QUALITY PROTEIN: cystic fibrosis transmembrane conductance regulator [K05031; EC 5.6.1.6]
  Adcy2 (114696121): adenylate cyclase type 2 isoform X1 [K08042; EC 4.6.1.1]
  114696911: guanine nucleotide-binding protein G(q) subunit alpha [K04634]
  Sst (114697089): somatostatin [K05237]
  Adcy3 (114697107): adenylate cyclase type 3 isoform X1 [K08043; EC 4.6.1.1]
  Adcy8 (114697724): adenylate cyclase type 8 isoform X1 [K08048; EC 4.6.1.1]
  Kcnk2 (114698218): potassium channel subfamily K member 2 isoform X1 [K04913]
  Prkacb (114698264): cAMP-dependent protein kinase catalytic subunit beta isoform X1 [K04345; EC 2.7.11.11]
  Kcne2 (114698420): potassium voltage-gated channel subfamily E member 2 [K04896]
  Atp1a1 (114698572): sodium/potassium-transporting ATPase subunit alpha-1 [K01539; EC 7.2.2.13]
  Kcnj1 (114699759): ATP-sensitive inward rectifier potassium channel 1 isoform X2 [K04995]
  Gnai3 (114699988): guanine nucleotide-binding protein G(i) subunit alpha [K04630]
  Slc4a2 (114700080): anion exchange protein 2 isoform X1 [K13855]
  Camk2g (114700207): calcium/calmodulin-dependent protein kinase type II subunit gamma isoform X1 [K04515; EC 2.7.11.17]
  Kcnj15 (114700363): ATP-sensitive inward rectifier potassium channel 15 [K05008]
  Atp4b (114701215): potassium-transporting ATPase subunit beta [K01543; EC 7.2.2.19]
  Mylk4 (114702188): myosin light chain kinase family member 4 isoform X1 [K00907; EC 2.7.11.18]
  Plcb4 (114703666): 1-phosphatidylinositol 4,5-bisphosphate phosphodiesterase beta-4 isoform X2 [K05858; EC 3.1.4.11]
  Plcb1 (114703672): 1-phosphatidylinositol 4,5-bisphosphate phosphodiesterase beta-1 isoform X1 [K05858; EC 3.1.4.11]
  114704100: carbonic anhydrase 2 [K18245; EC 4.2.1.1]
  Adcy5 (114704841): LOW QUALITY PROTEIN: adenylate cyclase type 5 [K08045; EC 4.6.1.1]
  Mylk (114704843): myosin light chain kinase, smooth muscle isoform X1 [K00907; EC 2.7.11.18]
  Kcnk10 (114705004): potassium channel subfamily K member 10 isoform X1 [K04920]
  Calm1 (114705020): calmodulin-1 [K02183]
  Actb (114705499): actin, cytoplasmic 1 [K05692]
  Mylk2 (114705574): myosin light chain kinase 2, skeletal/cardiac muscle [K00907; EC 2.7.11.18]
  Plcb2 (114705921): 1-phosphatidylinositol 4,5-bisphosphate phosphodiesterase beta-2 [K05858; EC 3.1.4.11]
  Slc9a1 (114705938): sodium/hydrogen exchanger 1 [K05742]
  Itpr3 (114706123): inositol 1,4,5-trisphosphate receptor type 3 [K04960]
  Camk2a (114707396): LOW QUALITY PROTEIN: calcium/calmodulin-dependent protein kinase type II subunit alpha [K04515; EC 2.7.11.17]
  Gnai1 (114708228): guanine nucleotide-binding protein G(i) subunit alpha-1 [K04630]
  Calml6 (114708260): LOW QUALITY PROTEIN: calmodulin-like protein 6 [K02183]
  Itpr2 (114708393): inositol 1,4,5-trisphosphate receptor type 2 isoform X1 [K04959]
  Adcy7 (114708501): LOW QUALITY PROTEIN: adenylate cyclase type 7 [K08047; EC 4.6.1.1]
  Adcy6 (114708522): adenylate cyclase type 6 isoform X1 [K08046; EC 4.6.1.1]
  Adcy4 (114708701): adenylate cyclase type 4 [K08044; EC 4.6.1.1]
  114708768: calmodulin-4-like [K02183]
  Calml3 (114708779): calmodulin-like protein 3 [K02183]
  Calm2 (114709209): calmodulin-2 [K02183]
  Atp1b4 (114709764): protein ATP1B4 isoform X1 [K01540]
  Mylk3 (114709967): myosin light chain kinase 3 isoform X1 [K00907; EC 2.7.11.18]
  Adcy9 (114710615): adenylate cyclase type 9 isoform X1 [K08049; EC 4.6.1.1]
  Gnai2 (114710969): guanine nucleotide-binding protein G(i) subunit alpha-2 [K04630]

## Compounds on the reference map, across all species
H2O; CO2; Calcium cation; H+; Diacylglycerol; Potassium cation; HCO3-; Histamine; 3',5'-Cyclic AMP; Cl-; D-myo-Inositol 1,4,5-trisphosphate; Sodium cation; Carbonic acid; Acetylcholine

## Related pathways
  Calcium signaling pathway; Tight junction; Protein digestion and absorption
